# Mitogen-activated protein kinase kinase kinase 1 with phosphate (Mitogen-activated protein kinase kinase kinase 1, Map3k1, UniProt Q9R256)

Organism: Mus musculus
EC: 2.7.11.25

## Function
Component of a protein kinase signal transduction cascade (PubMed:14500727). Activates the ERK and JNK kinase pathways by phosphorylation of MAP2K1 and MAP2K4 (PubMed:14500727). May phosphorylate the MAPK8/JNK1 kinase (PubMed:17761173). Activates CHUK and IKBKB, the central protein kinases of the NF-kappa-B pathway (PubMed:14500727).

## Regulation
Ras-related C3 botulinum toxin substrate 1 activates (+) Mitogen-activated protein kinase kinase kinase 1 with phosphate
Caspase-7 activates (+) Mitogen-activated protein kinase kinase kinase 1 with phosphate
PAK1, PAK2 complex activates (+) Mitogen-activated protein kinase kinase kinase 1 with phosphate
Mitogen-activated protein kinase kinase kinase 1 with phosphate activates (+) Dual specificity mitogen-activated protein kinase kinase 4 + Phosphate